Central Metabolism in Rhodococcus fascians A44A A44a
Subsystem of EMBL GEMs Rhodococcus fascians A44A A44a, a genome-scale metabolic model of Rhodococcus fascians A44A A44a. It holds 7 reactions and 9 genes.
The model file names no subsystems; reactions are grouped by the subsystem or pathway that their identifiers have in BiGG, VMH, KEGG or MetaCyc, so a group may be only a fragment of its pathway.

reaction | equation | compartment | EC | gene rule | PMID
GHBDHy: Gamma-hydroxybutyrate dehydrogenase (NADPH) | H+ + NADPH + Succinic semialdehyde ⇌ Gamma-hydroxybutyrate + NADP+ | cytosol | 1.1.1.-, 1.1.1. | - | -
OCOAT3r: 3-oxoacid CoA-transferase (Succinyl-CoA: 4-hydroxybutanoate) | Gamma-hydroxybutyrate + Succinyl-CoA ⇌ Succinate + 4-Hydroxybutanoyl-CoA | cytosol | - | - | -
IBTMr: Isobutyryl-CoA mutase | Butanoyl-CoA ⇌ Isobutyryl-CoA | cytosol | 5.4.99.13 | WP_015586175.1 and WP_080730066.1 | -
INS2D: Inositol 2-dehydrogenase | Myo-Inositol + NAD+ → H+ + NADH + 2-Inosose | cytosol | 1.1.1.18 | WP_020112188.1 or WP_037181215.1 or WP_037181701.1 | -
OCOAT1: 3-oxoacid CoA-transferase (Succinyl-CoA: acetoacetate) | Acetoacetate + Succinyl-CoA → Acetoacetyl-CoA + Succinate | cytosol | 2.8.3.5 | WP_019664735.1 and WP_026347735.1 | -
PPDK: Pyruvate,phosphate dikinase. | ATP + Phosphate + Pyruvate → AMP + H+ + Phosphoenolpyruvate + Diphosphate | cytosol | 2.7.9.1 | WP_037182062.1 | -
VACOAI: Vinylacetyl-CoA Delta-isomerase | Vinylacetyl-CoA ⇌ Crotonoyl-CoA | cytosol | 5.3.3.3 | WP_037181194.1 | -